glutamate removal from folates

Organism: Eucalyptus grandis
Source: EgrandisCyc enzyme list, placed on PMN pathways by enzyme name (computationally predicted pathway/genome database)

Reaction steps:
1. a tetrahydrofolate + n-1 H2O => 5,6,7,8-tetrahydrofolate + n-1 L-glutamate (EC 3.4.19.9; RXN-3741)
   enzyme: Folatepolyglutamate(n), encoded by Eucgr.F01299, Eucgr.F01296, Eucgr.F01289, Eucgr.F01292

Genes (4): Eucgr.F01299, Eucgr.F01296, Eucgr.F01289, Eucgr.F01292

Identifier: PWY-2161B
Pathway class: Folate Biosynthesis
Evidence in the reference record: computational

Summary (from the reference record of this pathway):
General Background Folates are required in a variety of reactions (known as one-carbon metabolism) in both bacterial and mammalian tissues, where they act as carriers of one-carbon units in various oxidation states. These one-carbon units are utilized in the biosynthesis of various cellular components, including glycine, methionine, formylmethionine, thymidylate, pantothenate and purine nucleotides. During folate biosynthesis the enzyme EC 6.3.2.12, dihydrofolate synthase, adds an L-glutamate residue to 7,8-dihydropteroate, resulting in 7,8-dihydrofolate monoglutamate, also known as H2PteGlu1. This molecule in turn is reduced by dihydrofolate reductase to tetrahydropteroyl mono-L-glutamate (tetrahydrofolate, H4PteGlu1, or THF) (see superpathway of tetrahydrofolate biosynthesis and salvage). THF can then be converted to several other folate molecules [PMID 11501996] (see folate transformations I). However, most folate molecules are further modified in cells by successive additions of L-glutamate residues, forming folate polyglutamates (or folylpoly-γ-glutamates) (see folate polyglutamylation). Most of the glutamate residues are added by γ-carboxy-linked polyglutamylation via an amide linkage to the γ-carboxylate group of the folate or folate derivative. Since these isopeptide bonds are different from the more common α-carboxyl-linked amide bonds, they are not hydrolyzed by most peptidases or proteases. About This Pathway As vertebrates are not able to synthesize folate in vivo, they are absolutely dependent on nutritional sources, making folate a vitamin. Food folates exist mainly as the polyglutamylated forms N5-methyl-tetrahydrofolate (N5-methyl-H4PteGlun) and N10-formyl-tetrahydrofolate (N10-formyl-H4PteGlun) [PMID 405403]. In animals, during the absorption of food folates, which are usually polyglutamylated, the folate derivatives are hydrolyzed to a mono-glutamate level prior to transport by the enzyme EC 3.4.19.9, γ-glutamyl hydrolase. The monoglutamylated forms are then metabolized within the enterocyte into N5-methyl-tetrahydropteroyl mono-L-glutamate. This monoglutamyl folate coenzyme is the plasma form of the vitamin [PMID 13906633, 2736319], and is transported to peripheral tissues where it is demethylated by the vitamin B12-dependent EC 2.1.1.13, methionine synthase, to monoglutamyl tetrahydrofolate (H4PteGlu1). γ-Glutamyl hydrolases were characterized from multiple sources, and exhibit either endo- or exopeptidase activity, depending on the organism and tissue of origin [PMID 6547136]. In mammals they are often lysosomal with an acidic pH optimum [PMID 2174100]. The enzyme is often sulfhydryl and zinc dependent [PMID 2867095, 2341911], may be heavily glycosylated [PMID 1150668, 8343522], and has molecular mass between 50 and 150 kDa.
